A KEGG organism pathway
Organism: Streptomyces cyaneofuscatus (Prokaryotes > Bacteria > Actinomycetota > Streptomyces)
Derived from the reference map by orthology, which does not show that the pathway is active here.

Reactions
* Aminopyrrolnitrin => Pyrrolnitrin. Aminopyrrolnitrin + 2 NADPH + 2 Oxygen + 2 H+ <=> Pyrrolnitrin + 2 NADP+ + 2 H2O (R11107, EC 1.14.13.-). Catalysed by aminopyrrolnitrin oxygenase: R2B67_22310, R2B67_22315, R2B67_22320.
* dTDP-3-amino-2,3,6-trideoxy-4-keto-D-glucose <=> dTDP-3-amino-4-oxo-2,3,6-trideoxy-L-allose (R11138). Catalysed by 5-epimerase: R2B67_24665, rfbC (R2B67_24675).

The pathway described above: Staurosporine biosynthesis - Streptomyces cyaneofuscatus
KEGG pathway scye00404
Class: Metabolism > Biosynthesis of other secondary metabolites
